Folate biosynthesis in Geobacter metallireducens GS-15

Genome GCF_000012925.1 (Thermodesulfobacteriota); 6 of 9 orthologous groups present.

- FolE2, GTP cyclohydrolase II (COG1469; EC 3.5.4.16): GMET_RS15405 (WP_004513633.1, 261 aa)
  GTP + H2O = 7,8-dihydroneopterin 3'-triphosphate + formate + H(+)
- NIF3, GTP cyclohydrolase II (COG0327; EC 3.5.4.16): GMET_RS01995 (WP_004512371.1, 372 aa)
  GTP + H2O = 7,8-dihydroneopterin 3'-triphosphate + formate + H(+)
- FolK, 7,8-dihydro-6-hydroxymethylpterin-pyrophosphokinase (COG0801; EC 2.7.6.3): GMET_RS02470 (WP_004512191.1, 162 aa)
  6-hydroxymethyl-7,8-dihydropterin + ATP = (7,8-dihydropterin-6-yl)methyl diphosphate + AMP + H(+)
- FolP, Dihydropteroate synthase (COG0294; EC 2.5.1.15): GMET_RS09545 (WP_004511955.1, 290 aa)
  (7,8-dihydropterin-6-yl)methyl diphosphate + 4-aminobenzoate = 7,8-dihydropteroate + diphosphate
- FolC, Folylpolyglutamate synthase/Dihydrofolate synthase (COG0285; EC 6.3.2.12;EC 6.3.2.17): GMET_RS12460 (WP_004512424.1, 424 aa)
  7,8-dihydropteroate + L-glutamate + ATP = 7,8-dihydrofolate + ADP + phosphate + H(+); (6S)-5,6,7,8-tetrahydrofolyl-(gamma-L-Glu)(n) + L-glutamate + ATP = (6S)-5,6,7,8-tetrahydrofolyl-(gamma-L-Glu)(n+1) + ADP + phosphate + H(+)
- FolA, Dihydrofolate reductase (COG0262; EC 1.5.1.3): GMET_RS14795 (WP_004512883.1, 161 aa)
  (6S)-5,6,7,8-tetrahydrofolate + NADP(+) = 7,8-dihydrofolate + NADPH + H(+)
Not found in this genome: FolE (COG0302), PhoA (COG1785), FolB (COG1539)
